Urea degradation in Micromonospora matsumotoense

Class: Nitrogen metabolism. Proteins placed by automatic annotation (unreviewed entries).

Sub-pathway: CO(2) and NH(3) from urea (urease route)
Step 1 of 1: urease (EC 3.5.1.5). Genes: ureA (GA0070216_102304, A0A1C4VDL3), ureC (GA0070216_102306, A0A1C4VDP2), ureB (GA0070216_102305, A0A1C4VDQ3)
  urea + 2 H2O + H(+) = hydrogencarbonate + 2 NH4(+) [RHEA:20557]
